DNA replication - Aspergillus niger (black aspergilli)
KEGG pathway ang03030
Organism: Aspergillus niger (black aspergilli) (Eukaryotes > Fungi > Ascomycetes > Eurotiomycetes)
Projected from a reference pathway through KEGG orthologs, so not all of it need apply to this organism.
Only part of this genome's gene assignments is listed here.
Class: Genetic Information Processing > Replication and repair

A complex network of interacting proteins and enzymes is required for DNA replication. Generally, DNA replication follows a multistep enzymatic pathway. At the DNA replication fork, a DNA helicase (DnaB or MCM complex) precedes the DNA synthetic machinery and unwinds the duplex parental DNA in cooperation with the SSB or RPA. On the leading strand, replication occurs continuously in a 5 to 3 direction, whereas on the lagging strand, DNA replication occurs discontinuously by synthesis and joining of short Okazaki fragments. In prokaryotes, the leading strand replication apparatus consists of a DNA polymerase (pol III core), a sliding clamp (beta), and a clamp loader (gamma delta complex). The DNA primase (DnaG) is needed to form RNA primers. Normally, during replication of the lagging-strand DNA template, an RNA primer is removed either by an RNase H or by the 5 to 3 exonuclease activity of DNA pol I, and the DNA ligase joins the Okazaki fragments. In eukaryotes, three DNA polymerases (alpha, delta, and epsilon) have been identified. DNA primase forms a permanent complex with DNA polymerase alpha. PCNA and RFC function as a clamp and a clamp loader. FEN 1 and RNase H1 remove the RNA from the Okazaki fragments and DNA ligase I joins the DNA.

Genes
  An02g10260: uncharacterized protein [K02209; EC 5.6.2.3]
  An16g04890: DNA replication licensing factor MCM7 [K02210; EC 5.6.2.3]
  An12g04720: DNA replication licensing factor MCM4 [K02212; EC 5.6.2.3]
  An16g03060 (ANI_1_434144): DNA polymerase epsilon catalytic subunit A [K02324; EC 2.7.7.7]
  An16g03060: uncharacterized protein [K02324; EC 2.7.7.7]
  An02g14830 (ANI_1_2054024): DNA polymerase epsilon subunit B [K02325; EC 2.7.7.7]
  An02g14830: uncharacterized protein [K02325; EC 2.7.7.7]
  An15g07150 (ANI_1_982134): DNA polymerase delta catalytic subunit [K02327; EC 2.7.7.7]
  An15g07150: uncharacterized protein [K02327; EC 2.7.7.7]
  An04g02280 (ANI_1_476184): DNA polymerase delta subunit 2 [K02328]
  An04g02280: uncharacterized protein [K02328]
  An09g04640: uncharacterized protein [K02540; EC 5.6.2.3]
  An01g02720: uncharacterized protein [K02541; EC 5.6.2.3]
  An14g03710: DNA replication licensing factor MCM6 [K02542; EC 5.6.2.3]
  An04g08720 (ANI_1_1296184): hypothetical protein [K03504]
  An04g08720: uncharacterized protein [K03504]
  An11g00720 (ANI_1_112094): DNA polymerase delta subunit 4 [K03505]
  ANI_1_116094: DNA polymerase delta subunit 4 [K03505]
  An11g00720: uncharacterized protein [K03505]
  An11g00742: uncharacterized protein [K03505]
  An11g10450: uncharacterized protein [K04799; EC 3.1.-.-]
  An02g14980 (ANI_1_2080024): replication factor A protein 1 [K07466]
  An02g14980: uncharacterized protein [K07466]
  An08g07600 (ANI_1_2138074): possible replication factor-a protein [K10739]
  An08g07600: uncharacterized protein [K10739]
  An01g07480: uncharacterized protein [K10742; EC 5.6.2.3, 3.1.-.-]
  An07g10230: uncharacterized protein [K10743; EC 3.1.26.4]
  An02g06890 (ANI_1_2644024): DNA ligase 3 [K10747; EC 6.5.1.1, 6.5.1.6, 6.5.1.7]
  An12g04690 (ANI_1_594104): DNA ligase Cdc9 [K10747; EC 6.5.1.1, 6.5.1.6, 6.5.1.7]
  An12g04690: uncharacterized protein [K10747; EC 6.5.1.1, 6.5.1.6, 6.5.1.7]
  An02g04290 (ANI_1_598024): replication factor C subunit 1 [K10754]
  An02g04290: uncharacterized protein [K10754]
  An02g11980 (ANI_1_1662024): replication factor C subunit 2 [K10755]
  An15g00270 (ANI_1_52134): replication factor C subunit 4 [K10755]
  An02g11980: uncharacterized protein [K10755]
  An15g00270: uncharacterized protein [K10755]
  An16g01580 (ANI_1_210144): replication factor C subunit 3 [K10756]
  An02g04320 (ANI_1_604024): replication factor C subunit 5 [K10756]
  An02g04320: uncharacterized protein [K10756]
  An16g01580: uncharacterized protein [K10756]
